A KEGG organism pathway
Organism: Xanthomonas vesicatoria (Prokaryotes > Bacteria > other Gammaproteobacteria > Xanthomonas)
Derived from the reference map by orthology, which does not show that the pathway is active here.

Reaction sequence 1:
(1) Acetyl-CoA + Oxaloacetate <=> Citrate. Citrate + CoA <=> Acetyl-CoA + H2O + Oxaloacetate (R00351, EC 2.3.3.1, 2.3.3.5). Catalysed by citrate synthase: BJD12_07600; 2-methylcitrate synthase: BJD12_18920.
(2) Citrate <=> cis-Aconitate. Citrate <=> cis-Aconitate + H2O (R01325, EC 4.2.1.3). Catalysed by aconitate hydratase: BJD12_00825; aconitate hydratase 2 / 2-methylisocitrate dehydratase: BJD12_00840.
(3) cis-Aconitate <=> Isocitrate. Isocitrate <=> cis-Aconitate + H2O (R01900, EC 4.2.1.3). Catalysed by aconitate hydratase: BJD12_00825; aconitate hydratase 2 / 2-methylisocitrate dehydratase: BJD12_00840.
(4) Isocitrate => Glyoxylate. Isocitrate <=> Succinate + Glyoxylate (R00479, EC 4.1.3.1). Catalysed by isocitrate/methylisocitrate lyase: BJD12_13880.
(5) Acetyl-CoA + Glyoxylate <=> (S)-Malate. (S)-Malate + CoA <=> Acetyl-CoA + H2O + Glyoxylate (R00472, EC 2.3.3.9). Catalysed by malate synthase: BJD12_13875.
(6) (S)-Malate <=> Oxaloacetate. (S)-Malate + NAD+ <=> Oxaloacetate + NADH + H+ (R00342, EC 1.1.1.37). Catalysed by malate dehydrogenase: BJD12_17980.

Further reactions:
Acetyl-CoA => Acetoacetyl-CoA. 2 Acetyl-CoA <=> CoA + Acetoacetyl-CoA (R00238, EC 2.3.1.9). Catalysed by acetyl-CoA C-acetyltransferase: BJD12_13635, BJD12_20125.
Acetoacetyl-CoA => (R)-3-Hydroxybutanoyl-CoA. (R)-3-Hydroxybutanoyl-CoA + NADP+ <=> Acetoacetyl-CoA + NADPH + H+ (R01977, EC 1.1.1.36). Catalysed by acetoacetyl-CoA reductase: BJD12_03055, BJD12_08430.
2-Phosphoglycolate => Glycolate. 2-Phosphoglycolate + H2O <=> Glycolate + Orthophosphate (R01334, EC 3.1.3.18). Catalysed by phosphoglycolate phosphatase: BJD12_07385, BJD12_08990, BJD12_15490.
Hydrogen peroxide => Oxygen. 2 Hydrogen peroxide <=> Oxygen + 2 H2O (R00009, EC 1.11.1.6). Catalysed by catalase: BJD12_10665, BJD12_10870, BJD12_19345.
Glyoxylate + L-Glutamate => 2-Oxoglutarate + Glycine. Glycine + 2-Oxoglutarate <=> Glyoxylate + L-Glutamate (R00372, EC 2.6.1.-). Catalysed by 2-aminoadipate transaminase: BJD12_00725.
Glyoxylate => Glycine. L-Alanine + Glyoxylate <=> Pyruvate + Glycine (R00369, EC 2.6.1.-). Catalysed by 2-aminoadipate transaminase: BJD12_00725.
Glycine => L-Serine. 5,10-Methylenetetrahydrofolate + Glycine + H2O <=> Tetrahydrofolate + L-Serine (R00945, EC 2.1.2.1). Catalysed by glycine hydroxymethyltransferase: glyA (BJD12_16690).
Hydroxypyruvate => D-Glycerate. D-Glycerate + NAD+ <=> Hydroxypyruvate + NADH + H+ (R01388, EC 1.1.1.81). Catalysed by glyoxylate/hydroxypyruvate/2-ketogluconate reductase: BJD12_04475.
Hydroxypyruvate => D-Glycerate. D-Glycerate + NADP+ <=> Hydroxypyruvate + NADPH + H+ (R01392, EC 1.1.1.79, 1.1.1.81). Catalysed by glyoxylate/hydroxypyruvate/2-ketogluconate reductase: BJD12_04475.
Glycine => Ammonia. Glycine + Tetrahydrofolate + NAD+ <=> 5,10-Methylenetetrahydrofolate + Ammonia + CO2 + NADH + H+ (R01221, EC 1.4.1.27). Catalysed by glycine cleavage system P protein (glycine dehydrogenase): BJD12_19360; dihydrolipoyl dehydrogenase: BJD12_09185, BJD12_21010; glycine cleavage system T protein (aminomethyltransferase): BJD12_06150; glycine cleavage system H protein: BJD12_06145.
Glycolate <=> Glyoxylate. Glycolate + NADP+ <=> Glyoxylate + NADPH + H+ (R00465, EC 1.1.1.79). Catalysed by glyoxylate/hydroxypyruvate/2-ketogluconate reductase: BJD12_04475.
L-Glutamate => L-Glutamine. ATP + L-Glutamate + Ammonia <=> ADP + Orthophosphate + L-Glutamine (R00253, EC 6.3.1.2). Catalysed by glutamine synthetase: BJD12_03345, BJD12_03355, BJD12_13590.
D-Glycerate => 2-Phospho-D-glycerate. D-Glycerate + ATP <=> 2-Phospho-D-glycerate + ADP (R08572, EC 2.7.1.165). Catalysed by glycerate 2-kinase: BJD12_12435.
Acetate => Acetyl-CoA. ATP + Acetate + CoA <=> AMP + Diphosphate + Acetyl-CoA (R00235, EC 6.2.1.1). Catalysed by acetyl-CoA synthetase: BJD12_11590.
4-Hydroxy-2-oxoglutarate <=> Pyruvate + Glyoxylate (R00470, EC 4.1.3.42). Catalysed by 2-dehydro-3-deoxyphosphogluconate aldolase / (4S)-4-hydroxy-2-oxoglutarate aldolase: BJD12_02250.
N-Formylderivatives => Formate. N-Formyl-L-glutamate + H2O <=> Formate + L-Glutamate (R00525, EC 3.5.1.68). Catalysed by N-formylglutamate deformylase: BJD12_21520.
N-Formylderivatives => Formate. 10-Formyltetrahydrofolate + H2O <=> Formate + Tetrahydrofolate (R00944, EC 3.5.1.10). Catalysed by formyltetrahydrofolate deformylase: BJD12_14255.

Compounds on the reference map, across all species:
Oxygen; CO2; Ammonia; Pyruvate; Acetyl-CoA; L-Glutamate; 2-Oxoglutarate; Hydrogen peroxide; Acetate; Oxaloacetate; Glycine; Succinate; Glyoxylate; Formate; L-Glutamine; L-Serine; Succinyl-CoA; Propanoyl-CoA; Glycerone phosphate; Butanoyl-CoA; (S)-Malate; Citrate; Glycolate; Hydroxypyruvate; 3-Phospho-D-glycerate; Oxalate; D-Glycerate; Glycolaldehyde; Isocitrate; Oxalyl-CoA; Acetoacetyl-CoA; cis-Aconitate; meso-Tartaric acid; 2-Phospho-D-glycerate; (S)-Methylmalonyl-CoA; Formyl-CoA; Crotonoyl-CoA; Pentanoyl-CoA; (R,R)-Tartaric acid; Dihydroxyfumarate; 2-Phosphoglycolate; 4-Hydroxy-2-oxoglutarate; 2-Hydroxy-3-oxopropanoate; D-Ribulose 1,5-bisphosphate; (R)-Methylmalonyl-CoA; Ethylene glycol; Mesaconate; 3-Ethylmalate; 3-Oxalomalate; 3-Propylmalate; Formyl phosphate; 2-Hydroxy-3-oxoadipate; 2-Hydroxy-3-oxosuccinate; trans-2,3-Epoxysuccinate; (R)-3-Hydroxybutanoyl-CoA; L-threo-3-Methylaspartate; L-Malyl-CoA; L-erythro-3-Methylmalyl-CoA; 2-Methylfumaryl-CoA; N-Formylderivatives; (2S)-Ethylmalonyl-CoA; (2S)-Methylsuccinyl-CoA; (2R)-Ethylmalonyl-CoA; D-Ribulose 1-phosphate

This pathway is Glyoxylate and dicarboxylate metabolism - Xanthomonas vesicatoria.
KEGG pathway xve00630
Class: Metabolism > Carbohydrate metabolism

Modules complete in this genome:
Glyoxylate cycle (M00012)
Glycine cleavage system (M00621)

Related pathways:
Glycolysis / Gluconeogenesis; Citrate cycle (TCA cycle); Pentose phosphate pathway; Ascorbate and aldarate metabolism; Fatty acid degradation; Purine metabolism; Alanine, aspartate and glutamate metabolism; Glycine, serine and threonine metabolism; Pyruvate metabolism; Carbon fixation by Calvin cycle; Vitamin B6 metabolism; Nitrogen metabolism
